Regulon: LOC105179013 targets
Species: Sesamum indicum
Database: PlantRegMap
Product: putative WRKY transcription factor 51
Method: promoter motif matches that lie in conserved elements or pass the FunTFBS conservation filter

Targets with a functional binding site (FunTFBS) (5):
LOC105157485, LOC105159009, LOC105161393, LOC105168523, LOC105173288

Targets with a motif in a conserved element (18):
LOC105162826, LOC105158820, LOC105157573, LOC105163205, psbN, LOC105175324, LOC105177426, psbH, LOC105175130, LOC105176749, LOC105170404, LOC105167002, LOC105173914, LOC105166715, LOC105171825, LOC105160893, LOC105159944, petB
